Organism: Eutrema salsugineum
Source: PlantRegMap
Method: promoter scan with the factor's binding motif, no further support

Genes with the motif in their promoter (251):
Thhalv10020994m.g, Thhalv10022633m.g, Thhalv10004340m.g, Thhalv10014242m.g, Thhalv10022043m.g, Thhalv10001381m.g, Thhalv10001766m.g, Thhalv10017114m.g, Thhalv10018964m.g, Thhalv10004956m.g, Thhalv10013974m.g, Thhalv10018906m.g, Thhalv10014574m.g, Thhalv10026448m.g, Thhalv10010307m.g, Thhalv10004951m.g, Thhalv10004377m.g, Thhalv10023132m.g, Thhalv10007804m.g, Thhalv10025989m.g, Thhalv10010036m.g, Thhalv10007038m.g, Thhalv10014636m.g, Thhalv10023292m.g, Thhalv10018407m.g,
Thhalv10023422m.g, Thhalv10026540m.g, Thhalv10015499m.g, Thhalv10002591m.g, Thhalv10002932m.g, Thhalv10025750m.g, Thhalv10001714m.g, Thhalv10023573m.g, Thhalv10003298m.g, Thhalv10003387m.g, Thhalv10029148m.g, Thhalv10010458m.g, Thhalv10024822m.g, Thhalv10017703m.g, Thhalv10000568m.g, Thhalv10022234m.g, Thhalv10001166m.g, Thhalv10027520m.g, Thhalv10001478m.g, Thhalv10009905m.g, Thhalv10018554m.g, Thhalv10013999m.g, Thhalv10029432m.g, Thhalv10024879m.g, Thhalv10013163m.g,
Thhalv10026628m.g, Thhalv10025074m.g, Thhalv10026389m.g, Thhalv10001404m.g, Thhalv10005854m.g, Thhalv10003639m.g, Thhalv10009399m.g, Thhalv10019472m.g, Thhalv10027123m.g, Thhalv10008212m.g, Thhalv10008308m.g, Thhalv10016954m.g, Thhalv10008744m.g, Thhalv10007474m.g, Thhalv10015142m.g, Thhalv10024832m.g, Thhalv10001544m.g, Thhalv10018116m.g, Thhalv10009222m.g, Thhalv10011133m.g, Thhalv10021491m.g, Thhalv10018064m.g, Thhalv10025317m.g, Thhalv10012297m.g, Thhalv10011574m.g,
Thhalv10025349m.g, Thhalv10018462m.g, Thhalv10027189m.g, Thhalv10022021m.g, Thhalv10027057m.g, Thhalv10001643m.g, Thhalv10003179m.g, Thhalv10014141m.g, Thhalv10026863m.g, Thhalv10009465m.g, Thhalv10004936m.g, Thhalv10008793m.g, Thhalv10014686m.g, Thhalv10016050m.g, Thhalv10020421m.g, Thhalv10018662m.g, Thhalv10004082m.g, Thhalv10024027m.g, Thhalv10021545m.g, Thhalv10023657m.g, Thhalv10024722m.g, Thhalv10018739m.g, Thhalv10026372m.g, Thhalv10000343m.g, Thhalv10029511m.g,
Thhalv10016888m.g, Thhalv10014586m.g, Thhalv10028477m.g, Thhalv10023883m.g, Thhalv10010693m.g, Thhalv10023661m.g, Thhalv10011082m.g, Thhalv10002933m.g, Thhalv10027192m.g, Thhalv10021594m.g, Thhalv10017997m.g, Thhalv10004907m.g, Thhalv10002235m.g, Thhalv10004662m.g, Thhalv10005332m.g, Thhalv10010080m.g, Thhalv10019275m.g, Thhalv10009374m.g, Thhalv10009467m.g, Thhalv10011312m.g, Thhalv10014374m.g, Thhalv10004655m.g, Thhalv10011383m.g, Thhalv10004505m.g, Thhalv10017056m.g,
Thhalv10020029m.g, Thhalv10004290m.g, Thhalv10027178m.g, Thhalv10015574m.g, Thhalv10020612m.g, Thhalv10029113m.g, Thhalv10008334m.g, Thhalv10008640m.g, Thhalv10009837m.g, Thhalv10002501m.g, Thhalv10015990m.g, Thhalv10020817m.g, Thhalv10017733m.g, Thhalv10020591m.g, Thhalv10023854m.g, Thhalv10027184m.g, Thhalv10018755m.g, Thhalv10015066m.g, Thhalv10002981m.g, Thhalv10025933m.g, Thhalv10006296m.g, Thhalv10014771m.g, Thhalv10015156m.g, Thhalv10019727m.g, Thhalv10019308m.g,
Thhalv10026773m.g, Thhalv10001133m.g, Thhalv10015879m.g, Thhalv10019560m.g, Thhalv10012273m.g, Thhalv10014558m.g, Thhalv10009203m.g, Thhalv10024681m.g, Thhalv10010280m.g, Thhalv10012835m.g, Thhalv10017861m.g, Thhalv10011294m.g, Thhalv10021531m.g, Thhalv10004636m.g, Thhalv10000384m.g, Thhalv10003505m.g, Thhalv10019164m.g, Thhalv10002461m.g, Thhalv10002544m.g, Thhalv10002837m.g, Thhalv10003181m.g, Thhalv10018912m.g, Thhalv10001270m.g, Thhalv10010965m.g, Thhalv10009808m.g,
Thhalv10026634m.g, Thhalv10010616m.g, Thhalv10029435m.g, Thhalv10009354m.g, Thhalv10010380m.g, Thhalv10004138m.g, Thhalv10010545m.g, Thhalv10000636m.g, Thhalv10011861m.g, Thhalv10001423m.g, Thhalv10016891m.g, Thhalv10005308m.g, Thhalv10029327m.g, Thhalv10005960m.g, Thhalv10005106m.g, Thhalv10020178m.g, Thhalv10019591m.g, Thhalv10019534m.g, Thhalv10017613m.g, Thhalv10007475m.g, Thhalv10010279m.g, Thhalv10011324m.g, Thhalv10029129m.g, Thhalv10022556m.g, Thhalv10002830m.g,
Thhalv10007359m.g, Thhalv10021223m.g, Thhalv10006071m.g, Thhalv10010997m.g, Thhalv10017364m.g, Thhalv10011638m.g, Thhalv10025974m.g, Thhalv10016082m.g, Thhalv10005870m.g, Thhalv10026873m.g, Thhalv10000937m.g, Thhalv10014664m.g, Thhalv10026831m.g, Thhalv10010457m.g, Thhalv10029116m.g, Thhalv10017228m.g, Thhalv10025391m.g, Thhalv10004155m.g, Thhalv10014376m.g, Thhalv10012783m.g, Thhalv10017581m.g, Thhalv10002867m.g, Thhalv10018556m.g, Thhalv10015777m.g, Thhalv10019251m.g,
Thhalv10012970m.g, Thhalv10019788m.g, Thhalv10007303m.g, Thhalv10017206m.g, Thhalv10026705m.g, Thhalv10015368m.g, Thhalv10008229m.g, Thhalv10001197m.g, Thhalv10012256m.g, Thhalv10001508m.g, Thhalv10007106m.g, Thhalv10013735m.g, Thhalv10017700m.g, Thhalv10002568m.g, Thhalv10022292m.g, Thhalv10015937m.g, Thhalv10028881m.g, Thhalv10002951m.g, Thhalv10016932m.g, Thhalv10007713m.g, Thhalv10023446m.g, Thhalv10017442m.g, Thhalv10028861m.g, Thhalv10016632m.g, Thhalv10016070m.g,
Thhalv10024544m.g

Regulon: Thhalv10022405m.g targets
